Organism: Fragaria vesca
Source: MapMan bin assignment (PLAZA 5.0)

Genes assigned to this bin (1):
- FvH4_6g24570

MapMan bin: Chromatin organisation > nucleosome remodeling > INO80 chromatin remodeling complex > ATPase component Ino80
Identifier: 12.4.3.1
Parent bin: Chromatin organisation > nucleosome remodeling > INO80 chromatin remodeling complex
